A KEGG organism pathway
Organism: Comamonas testosteroni TK102 (Prokaryotes > Bacteria > Betaproteobacteria > Comamonas)
Genes are placed on KEGG's reference pathway by orthology. The organism may not use every step.
Only part of this genome's gene assignments is listed here.

## Reactions
  1D-myo-Inositol 3-phosphate => myo-Inositol. 1D-myo-Inositol 3-phosphate + H2O <=> myo-Inositol + Orthophosphate (R01187, EC 3.1.3.25). Catalysed by myo-inositol-1(or 4)-monophosphatase: O987_20680.
  1-Phosphatidyl-D-myo-inositol => Inositol 1-phosphate. 1-Phosphatidyl-D-myo-inositol + H2O <=> Inositol 1-phosphate + 1,2-Diacyl-sn-glycerol (R03332, EC 3.1.4.3). Catalysed by phospholipase C: O987_25980.
  Inositol 1-phosphate => myo-Inositol. Inositol 1-phosphate + H2O <=> myo-Inositol + Orthophosphate (R01185, EC 3.1.3.25). Catalysed by myo-inositol-1(or 4)-monophosphatase: O987_20680.
  3-Oxopropanoate => Acetyl-CoA. 3-Oxopropanoate + CoA + NAD+ <=> Acetyl-CoA + CO2 + NADH + H+ (R00705, EC 1.2.1.18, 1.2.1.27). Catalysed by malonate-semialdehyde dehydrogenase (acetylating) / methylmalonate-semialdehyde dehydrogenase: O987_16750.
  3-Oxopropanoate => Acetyl-CoA. 3-Oxopropanoate + CoA + NADP+ <=> Acetyl-CoA + CO2 + NADPH + H+ (R00706, EC 1.2.1.18). Catalysed by malonate-semialdehyde dehydrogenase (acetylating) / methylmalonate-semialdehyde dehydrogenase: O987_16750.
  Glycerone phosphate => D-Glyceraldehyde 3-phosphate. D-Glyceraldehyde 3-phosphate <=> Glycerone phosphate (R01015, EC 5.3.1.1). Catalysed by triosephosphate isomerase (TIM): O987_05820.
  myo-Inositol 4-phosphate => myo-Inositol. myo-Inositol 4-phosphate + H2O <=> myo-Inositol + Orthophosphate (R01186, EC 3.1.3.25). Catalysed by myo-inositol-1(or 4)-monophosphatase: O987_20680.

This pathway is Inositol phosphate metabolism - Comamonas testosteroni TK102.
KEGG pathway ctes00562
Class: Metabolism > Carbohydrate metabolism
